Riboflavin biosynthesis in Verruconis gallopava

Class: Cofactor biosynthesis. Proteins placed by automatic annotation (unreviewed entries).

Sub-pathway: 2-hydroxy-3-oxobutyl phosphate from D-ribulose 5-phosphate
Step 1 of 1: 3,4-dihydroxy-2-butanone-4-phosphate synthase (EC 4.1.99.12). Genes: PV09_06321 (A0A0D2A733)
  D-ribulose 5-phosphate = (2S)-2-hydroxy-3-oxobutyl phosphate + formate + H(+) [RHEA:18457]

Sub-pathway: riboflavin from 2-hydroxy-3-oxobutyl phosphate and 5-amino-6-(D-ribitylamino)uracil
Step 1 of 2: 6,7-dimethyl-8-ribityllumazine synthase (EC 2.5.1.78). Genes: PV09_09143 (A0A0D1XAG9)
  (2S)-2-hydroxy-3-oxobutyl phosphate + 5-amino-6-(D-ribitylamino)uracil = 6,7-dimethyl-8-(1-D-ribityl)lumazine + phosphate + 2 H2O + H(+) [RHEA:26152]
